Organism: Muricoccus nepalensis. Proteins placed by automatic annotation (unreviewed entries).

Sub-pathway: L-homocysteine from O-succinyl-L-homoserine
Step 1 of 1. Genes: metZ (EAH89_11115, A0A502G5Y1)
  O-succinyl-L-homoserine + hydrogen sulfide = L-homocysteine + succinate [RHEA:27826]

Sub-pathway: L-homoserine from L-aspartate
Step 1 of 3: aspartate kinase (EC 2.7.2.4). Genes: EAH89_27670 (A0A502F4B8)
  L-aspartate + ATP = 4-phospho-L-aspartate + ADP [RHEA:23776]
Step 2 of 3: aspartate-semialdehyde dehydrogenase (EC 1.2.1.11). Genes: asd (EAH89_04105, A0A502GIH8)
  L-aspartate 4-semialdehyde + phosphate + NADP(+) = 4-phospho-L-aspartate + NADPH + H(+) [RHEA:24284]

Sub-pathway: L-methionine from L-homocysteine (MetH route)
Step 1 of 1: methionine synthase (EC 2.1.1.13). Genes: metH (EAH89_24635, A0A502FAV9)
  (6S)-5-methyl-5,6,7,8-tetrahydrofolate + L-homocysteine = (6S)-5,6,7,8-tetrahydrofolate + L-methionine [RHEA:11172]

Sub-pathway: O-acetyl-L-homoserine from L-homoserine
Step 1 of 1: homoserine O-acetyltransferase (EC 2.3.1.31). Genes: metXA (EAH89_26415, A0A502F803)
  L-homoserine + acetyl-CoA = O-acetyl-L-homoserine + CoA [RHEA:13701]

Not placed at a step:
Other members. Genes: EAH89_17090 (A0A502FUE6)

Pathway: L-methionine biosynthesis via de novo pathway (amino-acid biosynthesis) in Muricoccus nepalensis.
